Organism: Pseudomonas syringae. Proteins placed by automatic annotation (unreviewed entries).

Sub-pathway: L-homocysteine from S-adenosyl-L-homocysteine
Step 1 of 1: adenosylhomocysteinase (EC 3.13.2.1). Genes: IV01_01400 (A0A085VRD5)
  S-adenosyl-L-homocysteine + H2O = L-homocysteine + adenosine [RHEA:21708]

Pathway: L-homocysteine biosynthesis (amino-acid biosynthesis) in Pseudomonas syringae.
